Glycine and Serine Metabolism in Hoeflea phototrophica DFL 43
Subsystem of EMBL GEMs Hoeflea phototrophica DFL 43, a genome-scale metabolic model of Hoeflea phototrophica DFL 43. It holds 10 reactions and 15 genes.
The model file names no subsystems; reactions are grouped by the subsystem or pathway that their identifiers have in BiGG, VMH, KEGG or MetaCyc, so a group may be only a fragment of its pathway.

reaction | equation | compartment | EC | gene rule | PMID
D-serine dehydrogenase | NADP+ + D-Serine <=> 2-Aminomalonate semialdehyde + H+ + NADPH | cytosol | - | WP_007198578.1 | -
L-serine dehydrogenase | NADP+ + L-Serine <=> 2-Aminomalonate semialdehyde + H+ + NADPH | cytosol | 1.1.1.276 | WP_007198578.1 | -
Glycerate kinase | ATP + (R)-Glycerate => D-Glycerate 2-phosphate + ADP + H+ | cytosol | 2.7.1.31 | WP_040449073.1 | -
Phosphoglycerate dehydrogenase | 3-Phospho-D-glycerate + NAD+ => 3-Phosphohydroxypyruvate + H+ + NADH | cytosol | 1.1.1.95 | WP_007196191.1 or WP_007198795.1 or WP_007199169.1 or WP_007199817.1 | -
Phosphoserine transaminase | 3-Phosphohydroxypyruvate + L-Glutamate => 2-Oxoglutarate + O-Phospho-L-serine | cytosol | 2.6.1.52 | WP_007198797.1 | -
Phosphoserine phosphatase (L-serine) | H2O + O-Phospho-L-serine => Phosphate + L-Serine | cytosol | 3.1.3.3 | WP_007196694.1 | -
Glycine hydroxymethyltransferase, reversible | L-Serine + 5,6,7,8-Tetrahydrofolate <=> Glycine + H2O + 5,10-Methylenetetrahydrofolate | cytosol | 2.1.2.1 | WP_007196897.1 | -
Glycine C-acetyltransferase | Acetyl-CoA + Glycine <=> L-2-Amino-3-oxobutanoate + CoA | cytosol | 2.3.1.37 | - | -
L-serine deaminase | L-Serine => Ammonium + Pyruvate | cytosol | 4.3.1.19 | WP_007197172.1 or WP_007197408.1 | -
Sarcosine oxidase | H2O + O2 + Sarcosine => Formaldehyde + Glycine + Hydrogen peroxide | cytosol | 1.5.3.1 | WP_007198909.1 and WP_007198910.1 and WP_007198911.1 and WP_007198913.1 | -

Genes: WP_007198578.1, WP_007196897.1, WP_040449073.1, WP_007196191.1, WP_007198795.1, WP_007199169.1, WP_007199817.1, WP_007198797.1, WP_007196694.1, WP_007198909.1, WP_007198910.1, WP_007198911.1, WP_007198913.1, WP_007197172.1, WP_007197408.1